Organism: Erigeron canadensis
Source: MapMan bin assignment (PLAZA 5.0)

O-acetyltransferase (6):
ECA232G3761 ECA234G2581 ECA236G0418 ECA238G2872 ECA240G3456 ECA246G3133

O-acetylserine sulfydrylase (2):
ECA233G3308, ECA234G3063

MapMan bin: Amino acid metabolism > biosynthesis > serine family > cysteine
Identifier: 4.1.4.2
Parent bin: Amino acid metabolism > biosynthesis > serine family
Child terms with annotated genes: Amino acid metabolism > biosynthesis > serine family > cysteine > serine O-acetyltransferase (SAT) (6); Amino acid metabolism > biosynthesis > serine family > cysteine > O-acetylserine sulfydrylase (OASS) (2)
